A KEGG organism pathway
Organism: Burkholderia stagnalis (Prokaryotes > Bacteria > Betaproteobacteria > Burkholderia)
Projected from a reference pathway through KEGG orthologs, so not all of it need apply to this organism.

Reactions:
  1-Hydroxymethylnaphthalene => 1-Naphthaldehyde. 1-Hydroxymethylnaphthalene + NAD+ <=> 1-Naphthaldehyde + NADH + H+ (R06917, EC 1.1.1.1). Catalysed by S-(hydroxymethyl)glutathione dehydrogenase / alcohol dehydrogenase: WT74_13835; alcohol dehydrogenase, propanol-preferring: WT74_26350, WT74_26510.
  (2-Naphthyl)methanol => 2-Naphthaldehyde. (2-Naphthyl)methanol + NAD+ <=> 2-Naphthaldehyde + NADH + H+ (R06927, EC 1.1.1.1). Catalysed by S-(hydroxymethyl)glutathione dehydrogenase / alcohol dehydrogenase: WT74_13835; alcohol dehydrogenase, propanol-preferring: WT74_26350, WT74_26510.

The pathway described above: Naphthalene degradation - Burkholderia stagnalis
KEGG pathway bstg00626
Class: Metabolism > Xenobiotics biodegradation and metabolism
